A pathway in Danio rerio.

How the pathway is wired (the order is not curated; it follows the arrows of the diagram):
1. del13q -| (dre-mir-15a-1 (mir15a-1), dre-mir-16b (mir16b)) (PMID 21205967)
2. (dre-mir-15a-1 (mir15a-1), dre-mir-16b (mir16b)) -| tp53
3. (dre-mir-15a-1 (mir15a-1), dre-mir-16b (mir16b)) -| bcl2a
4. (dre-mir-15a-1 (mir15a-1), dre-mir-16b (mir16b)) -| mcl1a
5. tp53 -> (dre-mir-34a (mir34a), dre-mir-34b (mir34b), MIR34C)
6. tp53 -> (dre-mir-15a-1 (mir15a-1), dre-mir-16b (mir16b))
7. (dre-mir-34a (mir34a), dre-mir-34b (mir34b), MIR34C) -| zap70
8. del17p -| tp53
9. del11q -| (dre-mir-34a (mir34a), dre-mir-34b (mir34b), MIR34C) (PMID 17488487)

Members (9): zap70, bcl2a, tp53, mir34a, mir34b, mir34c, mir15a-1, mir16b, mcl1a

This is the pathway: MicroRNA network associated with chronic lymphocytic leukemia
Organism: Danio rerio. WikiPathways WP4399.
This pathway was inferred from Homo sapiens pathway WP4399.gpml (WP4399_r134792) with a 88.0% conversion rate.
Classified as: chronic lymphocytic leukemia; B cell; altered p53 signaling pathway

MicroRNA network associated with chronic lymphocytic leukemia (CLL). The pink interactions represent effects of deletions/mutations. The mir15/16-p53 feedback circuit was originally described in Fabbri et al.

Diagram labels: Legend; Effect of deletion/mutation; Indolent CLL; Aggressive CLL; B cell
References:
- Fabbri M et al. (2011) Association of a microRNA/TP53 feedback circuitry with pathogenesis and outcome of B-cell chronic lymphocytic leukemia. JAMA. PMID 21205967
- Auer RL et al. (2007) The 13q and 11q B-cell chronic lymphocytic leukaemia-associated regions derive from a common ancestral region in the zebrafish. Br J Haematol. PMID 17488487
- Ciccone M et al. (2016) MicroRNAs in Chronic Lymphocytic Leukemia: An Old Disease with New Genetic Insights. Microrna. PMID 27568792